A KEGG organism pathway
Organism: Streptomyces collinus (Prokaryotes > Bacteria > Actinomycetota > Streptomyces)
Projected from a reference pathway through KEGG orthologs, so not all of it need apply to this organism.
Only part of this genome's gene assignments is listed here.

## Reaction sequence 1 (genes listed for only part of it)
1) D-Glucose 1-phosphate => dTDP-glucose. dTTP + D-Glucose 1-phosphate <=> Diphosphate + dTDP-glucose (R02328, EC 2.7.7.24). Catalysed by glucose-1-phosphate thymidylyltransferase: B446_13460.
2) dTDP-glucose => dTDP-4-oxo-6-deoxy-D-glucose. dTDP-glucose <=> dTDP-4-oxo-6-deoxy-D-glucose + H2O (R06513, EC 4.2.1.46). Catalysed by dTDP-glucose 4,6-dehydratase: B446_04900, B446_13465.
3) dTDP-4-oxo-6-deoxy-D-glucose <=> dTDP-4-dehydro-beta-L-rhamnose (R06514, EC 5.1.3.13). Catalysed by dTDP-4-dehydrorhamnose 3,5-epimerase: B446_32750.
4) dTDP-4-dehydro-beta-L-rhamnose => dTDP-L-rhamnose. Reaction R02777.

## Further reactions
* D-Glucose 1-phosphate <=> D-Glucose 6-phosphate (R08639, EC 5.4.2.2). Catalysed by phosphoglucomutase: B446_03740.
* D-Glucose 6-phosphate <=> 1D-myo-Inositol 3-phosphate (R07324, EC 5.5.1.4). Catalysed by myo-inositol-1-phosphate synthase: B446_19070, B446_23815.
* 1D-myo-Inositol 3-phosphate => myo-Inositol. 1D-myo-Inositol 3-phosphate + H2O <=> myo-Inositol + Orthophosphate (R01187, EC 3.1.3.25). Catalysed by myo-inositol-1(or 4)-monophosphatase: B446_05055, B446_27420.
* myo-Inositol => 2,4,6/3,5-Pentahydroxycyclohexanone. myo-Inositol + NAD+ <=> 2,4,6/3,5-Pentahydroxycyclohexanone + NADH + H+ (R01183, EC 1.1.1.18). Catalysed by myo-inositol 2-dehydrogenase / D-chiro-inositol 1-dehydrogenase: B446_04665, B446_29330, B446_31165.
* D-Glucose => D-Glucose 6-phosphate. ATP + D-Glucose <=> ADP + D-Glucose 6-phosphate (R00299, EC 2.7.1.2). Catalysed by glucokinase: B446_05540, B446_11150, B446_17525, B446_29355.

The pathway described above: Streptomycin biosynthesis - Streptomyces collinus
KEGG pathway sci00521
Class: Metabolism > Biosynthesis of other secondary metabolites

Streptomycin is an aminocyclitol-aminoglycoside antibiotic produced by Streptomyces griseus. Streptomycin consists of aminocyclitol (streptidine), 6-deoxyhexose (streptose), and N-methyl-L-glucosamine moieties, which are formed by independent biosynthetic pathways. All of the moieties are derived from D-glucose. The streptidine moiety is synthesized via myo-inositol, which is then oxidized at C-1 and transaminated to give scyllo-inosamine. After phosphorylation, the compound is transamidinated by arginine. The same procedure is repeated at the C-3 position. The streptose moiety is made from D-glucose via a dTDP-glucose pathway. The exact biosynthetic route for the N-methyl-L-glucosamine moiety is unknown, though the biosynthetic gene cluster have been proposed.
